Serotonin biosynthesis in Charadrius vociferus

Class: Aromatic compound metabolism. Proteins placed by automatic annotation (unreviewed entries).

Sub-pathway: serotonin from L-tryptophan
Step 1 of 2: tryptophan 5-monooxygenase (EC 1.14.16.4). Genes: N301_01464 (A0A0A0ANT4), N301_04010 (A0A0A0B0I9)
  (6R)-L-erythro-5,6,7,8-tetrahydrobiopterin + L-tryptophan + O2 = 5-hydroxy-L-tryptophan + (4aS,6R)-4a-hydroxy-L-erythro-5,6,7,8-tetrahydrobiopterin [RHEA:16709]
